CTP biosynthesis via salvage pathway in Ailuropoda melanoleuca

Class: Pyrimidine metabolism. Proteins placed by automatic annotation (unreviewed entries).

Sub-pathway: CTP from cytidine
Step 1 of 3: uridine/cytidine kinase (EC 2.7.1.48). Genes: UCKL1 (G1L503), UCK2 (A0A7N5JXW8)
  uridine + ATP = UMP + ADP + H(+) [RHEA:16825]
  cytidine + ATP = CMP + ADP + H(+) [RHEA:24674]
Step 1 of 3: uridine/cytidine kinase (EC 2.7.1.48). Genes: UCK2 (G1LJK0), UCK1 (G1MDC0), UCKL1 (A0A7N5P6N3)
  cytidine + ATP = CMP + ADP + H(+) [RHEA:24674]
  uridine + ATP = UMP + ADP + H(+) [RHEA:16825]
